Isopentenyl diphosphate biosynthesis via DXP pathway in Geopseudomonas guangdongensis

Class: Isoprenoid biosynthesis. Proteins placed by automatic annotation (unreviewed entries).

Sub-pathway: isopentenyl diphosphate from 1-deoxy-D-xylulose 5-phosphate
Step 1 of 6: 1-deoxy-D-xylulose-5-phosphate reductoisomerase (EC 1.1.1.267). Genes: dxr (SAMN05216580_2787, A0A1H2I8N3)
  2-C-methyl-D-erythritol 4-phosphate + NADP(+) = 1-deoxy-D-xylulose 5-phosphate + NADPH + H(+) [RHEA:13717]
Step 2 of 6: 2-C-methyl-D-erythritol 4-phosphate cytidylyltransferase (EC 2.7.7.60). Genes: ispD (SAMN05216580_2771, A0A1H2I723)
  2-C-methyl-D-erythritol 4-phosphate + CTP + H(+) = 4-CDP-2-C-methyl-D-erythritol + diphosphate [RHEA:13429]
Step 3 of 6: 4-(cytidine 5'-diphospho)-2-C-methyl-D-erythritol kinase (EC 2.7.1.148). Genes: ispE (SAMN05216580_1524, A0A1H2G0P8)
  4-CDP-2-C-methyl-D-erythritol + ATP = 4-CDP-2-C-methyl-D-erythritol 2-phosphate + ADP + H(+) [RHEA:18437]
Step 4 of 6: 2-C-methyl-D-erythritol 2,4-cyclodiphosphate synthase (EC 4.6.1.12). Genes: ispF (SAMN05216580_2207, A0A1H2H9I8)
  4-CDP-2-C-methyl-D-erythritol 2-phosphate = 2-C-methyl-D-erythritol 2,4-cyclic diphosphate + CMP [RHEA:23864]
Step 5 of 6: (E)-4-hydroxy-3-methylbut-2-enyl-diphosphate synthase (flavodoxin) (EC 1.17.7.3). Genes: ispG (SAMN05216580_0385, A0A1H2E874)
  (2E)-4-hydroxy-3-methylbut-2-enyl diphosphate + oxidized [flavodoxin] + H2O + 2 H(+) = 2-C-methyl-D-erythritol 2,4-cyclic diphosphate + reduced [flavodoxin] [RHEA:43604]
Step 6 of 6: 4-hydroxy-3-methylbut-2-enyl diphosphate reductase (EC 1.17.7.4). Genes: ispH (SAMN05216580_0444, A0A1H2EBI0)
  dimethylallyl diphosphate + 2 oxidized [2Fe-2S]-[ferredoxin] + H2O = (2E)-4-hydroxy-3-methylbut-2-enyl diphosphate + 2 reduced [2Fe-2S]-[ferredoxin] + 2 H(+) [RHEA:24825]
  isopentenyl diphosphate + 2 oxidized [2Fe-2S]-[ferredoxin] + H2O = (2E)-4-hydroxy-3-methylbut-2-enyl diphosphate + 2 reduced [2Fe-2S]-[ferredoxin] + 2 H(+) [RHEA:24488]
